A KEGG organism pathway
Organism: Rhincodon typus (whale shark) (Eukaryotes > Animals > other Vertebrates > Cartilaginous fishes)
Derived from the reference map by orthology, which does not show that the pathway is active here.

[Genes]
neu1 (109932011): sialidase-1 isoform X1 [K01186; EC 3.2.1.18]
man2c1 (109936592): alpha-mannosidase 2C1 [K01191; EC 3.2.1.24]
manba (109918516): beta-mannosidase isoform X1 [K01192; EC 3.2.1.25]
gba1 (109939139): lysosomal acid glucosylceramidase [K01201; EC 3.2.1.45]
109912759: plasma alpha-L-fucosidase [K01206; EC 3.2.1.51]
109933245: tissue alpha-L-fucosidase [K01206; EC 3.2.1.51]
engase (109915615): mannosyl-glycoprotein endo-beta-N-acetylglucosaminidase [K01227; EC 3.2.1.96]
zgc:153169 (109920873): N(4)-(Beta-N-acetylglucosaminyl)-L-asparaginase isoform X1 [K01444; EC 3.5.1.26]
109925568: N(4)-(beta-N-acetylglucosaminyl)-L-asparaginase isoform X1 [K01444; EC 3.5.1.26]
109930049: N4-(beta-N-acetylglucosaminyl)-L-asparaginase [K01444; EC 3.5.1.26]
109917241: beta-galactosidase [K12309; EC 3.2.1.23]
man2b2 (109917387): epididymis-specific alpha-mannosidase isoform X1 [K12312; EC 3.2.1.24]
neu4 (109918280): sialidase-4 [K12357; EC 3.2.1.18]
109920023: sialidase-3-like [K12357; EC 3.2.1.18]
109926873: beta-hexosaminidase subunit beta [K12373; EC 3.2.1.52]
109925893: hexosaminidase D-like isoform X1 [K14459; EC 3.2.1.52]
zgc:113333 (109936399): beta-N-acetylhexosaminidase [K14459; EC 3.2.1.52]
gba2 (109911098): non-lysosomal glucosylceramidase isoform X1 [K17108; EC 3.2.1.45]

The pathway described above: Other glycan degradation - Rhincodon typus (whale shark)
KEGG pathway rtp00511
Class: Metabolism > Glycan biosynthesis and metabolism
